DTDP-L-rhamnose biosynthesis in Paracoccus haematequi

Class: Carbohydrate biosynthesis. Proteins placed by automatic annotation (unreviewed entries).

Member: dTDP-4-dehydrorhamnose 3,5-epimerase (EC 5.1.3.13). Genes: rfbC (PARHAE_00505, A0A3S4D9A9)
  dTDP-4-dehydro-6-deoxy-alpha-D-glucose = dTDP-4-dehydro-beta-L-rhamnose [RHEA:16969]
Member: dTDP-4-dehydrorhamnose reductase (EC 1.1.1.133). Genes: rmlD (PARHAE_00503, A0A447IIH5)
  dTDP-beta-L-rhamnose + NADP(+) = dTDP-4-dehydro-beta-L-rhamnose + NADPH + H(+) [RHEA:21796]
